# Pentose and glucuronate interconversions - Condylostylus longicornis
KEGG pathway clon00040
Organism: Condylostylus longicornis (Eukaryotes > Animals > Insects > Diptera)
Genes are placed on KEGG's reference pathway by orthology. The organism may not use every step.
Class: Metabolism > Carbohydrate metabolism

[Glucuronate pathway (uronate pathway) (module M00014, complete in this genome)]
(1) UDP-glucose <=> UDP-glucuronate. UDP-glucose + H2O + 2 NAD+ <=> UDP-glucuronate + 2 NADH + 2 H+ (R00286, EC 1.1.1.22). Catalysed by UDPglucose 6-dehydrogenase: sgl (129610227), 129616838.
(2) UDP-glucuronate <=> beta-D-Glucuronoside. UDP-glucuronate + ROH <=> UDP + beta-D-Glucuronoside (R01383, EC 2.4.1.17). Catalysed by glucuronosyltransferase: 129607030, 129607172, 129607298, 129618899, 129608234, 129608294, 129608559, 129610707, 129610931, 129610998, 129612452, 129612980, Ugt316A1 (129613931), 129614995, Ugt36A1 (129615150).
(3) beta-D-Glucuronoside => D-Glucuronate. H2O + beta-D-Glucuronoside <=> D-Glucuronate + Alcohol (R01478, EC 3.2.1.31). Catalysed by beta-glucuronidase: 129615551.
(4) D-Glucuronate <=> L-Gulonate. L-Gulonate + NADP+ <=> D-Glucuronate + NADPH + H+ (R01481, EC 1.1.1.2). Catalysed by alcohol dehydrogenase (NADP+): 129607059, 129614151.
(5) L-Gulonate <=> 3-Dehydro-L-gulonate. L-Gulonate + NAD+ <=> 3-Dehydro-L-gulonate + NADH + H+ (R02640, EC 1.1.1.45). Catalysed by L-gulonate 3-dehydrogenase: Had1 (129610727).
(6) 3-Dehydro-L-gulonate <=> L-Xylulose. Reaction R01905. No gene is listed for this step.
(7) L-Xylulose <=> Xylitol. Xylitol + NADP+ <=> L-Xylulose + NADPH + H+ (R01904, EC 1.1.1.10). Catalysed by L-xylulose reductase: 129615264.
(8) Xylitol <=> D-Xylulose. Xylitol + NAD+ <=> D-Xylulose + NADH + H+ (R01896, EC 1.1.1.14). Catalysed by L-iditol 2-dehydrogenase: 129610520.
(9) D-Xylulose <=> D-Xylulose 5-phosphate. ATP + D-Xylulose <=> ADP + D-Xylulose 5-phosphate (R01639, EC 2.7.1.17). Catalysed by xylulokinase: 129614428.

[Further reactions]
  D-Glucose 1-phosphate => UDP-glucose. UTP + D-Glucose 1-phosphate <=> Diphosphate + UDP-glucose (R00289, EC 2.7.7.9). Catalysed by UTP--glucose-1-phosphate uridylyltransferase: UGP (129606962).
  Xylitol <=> D-Xylose. Xylitol + NADP+ <=> D-Xylose + NADPH + H+ (R01431, EC 1.1.1.21). Catalysed by aldehyde reductase: 129609295, 129609296, 129613501, 129606587.
  D-Xylose => D-Xylonolactone. D-Xylose + NADP+ <=> D-Xylonolactone + NADPH + H+ (R01430, EC 1.1.1.179). Catalysed by dihydrodiol dehydrogenase / D-xylose 1-dehydrogenase (NADP): 129612267, 129612763, 129606129.
  D-Ribulose 5-phosphate <=> D-Xylulose 5-phosphate (R01529, EC 5.1.3.1). Catalysed by ribulose-phosphate 3-epimerase: Rpe (129609958).
  D-Ribulose <=> D-Ribulose 5-phosphate. ATP + D-Ribulose <=> ADP + D-Ribulose 5-phosphate (R01526, EC 2.7.1.47). Catalysed by D-ribulokinase: 129606772.
  L-Arabitol <=> L-Arabinose. L-Arabitol + NAD+ <=> L-Arabinose + NADH + H+ (R01758, EC 1.1.1.21). Catalysed by aldehyde reductase: 129609295, 129609296, 129613501, 129606587.
  L-Arabitol <=> L-Arabinose. L-Arabitol + NADP+ <=> L-Arabinose + NADPH + H+ (R01759, EC 1.1.1.21). Catalysed by aldehyde reductase: 129609295, 129609296, 129613501, 129606587.

[Modules complete in this genome]
  Glucuronate pathway (uronate pathway) (M00014)
